AMP biosynthesis via salvage pathway in Pigmentiphaga humi

Class: Purine metabolism. Proteins placed by automatic annotation (unreviewed entries).

Sub-pathway: AMP from ADP
Step 1 of 1: adenylate kinase (EC 2.7.4.3). Genes: adk (PIGHUM_03398, A0A3P4B4V1)
  AMP + ATP = 2 ADP [RHEA:12973]

Sub-pathway: AMP from adenine
Step 1 of 1: adenine phosphoribosyltransferase (EC 2.4.2.7). Genes: apt (PIGHUM_03863, A0A3P4B634)
  AMP + diphosphate = 5-phospho-alpha-D-ribose 1-diphosphate + adenine [RHEA:16609]
